Tetrahydrofolate interconversion in Saccharomyces cerevisiae RM11-1a

Class: One-carbon metabolism. Proteins placed by automatic annotation (unreviewed entries).

Member: glycine hydroxymethyltransferase (EC 2.1.2.1). Genes: SCRG_02706 (B3LMP8), SCRG_05044 (B3LT29)
  (6R)-5,10-methylene-5,6,7,8-tetrahydrofolate + glycine + H2O = (6S)-5,6,7,8-tetrahydrofolate + L-serine [RHEA:15481]
Member: methylenetetrahydrofolate dehydrogenase (NADP(+)) (EC 1.5.1.5); methenyltetrahydrofolate cyclohydrolase (EC 3.5.4.9); formate--tetrahydrofolate ligase (EC 6.3.4.3). Genes: SCRG_00818 (B3LI33), SCRG_02882 (B3LN68)
  (6R)-5,10-methylene-5,6,7,8-tetrahydrofolate + NADP(+) = (6R)-5,10-methenyltetrahydrofolate + NADPH [RHEA:22812]
  (6R)-5,10-methenyltetrahydrofolate + H2O = (6R)-10-formyltetrahydrofolate + H(+) [RHEA:23700]
  (6S)-5,6,7,8-tetrahydrofolate + formate + ATP = (6R)-10-formyltetrahydrofolate + ADP + phosphate [RHEA:20221]
Other members. Genes: SCRG_01120 (B3LHI5), SCRG_02467 (B3LL40)
